EMBL GEMs Photobacterium sanctipauli A 394: Glycine, serine, alanine, and threonine metabolism
Organism: Photobacterium sanctipauli A 394
3 reactions and 4 genes.
The model file names no subsystems; reactions are grouped by the subsystem or pathway that their identifiers have in BiGG, VMH, KEGG or MetaCyc, so a group may be only a fragment of its pathway.

1. Glycine C acetyltransferase  irreversible, EC 2.3.1.37
   L-2-Amino-3-oxobutanoate + CoA => Acetyl-CoA + Glycine  (cytosol)
   Genes: WP_036821515.1

2. L-allo-Threonine Aldolase, EC 4.1.2.5
   L-Allo-threonine => Acetaldehyde + Glycine  (cytosol)
   Genes: WP_036818682.1 or WP_036819878.1

3. Threonine aldolase, EC 4.1.2.5
   L-Threonine => Acetaldehyde + Glycine  (cytosol)
   Genes: WP_036818450.1 or WP_036818682.1 or WP_036819878.1

Genes: WP_036821515.1, WP_036818682.1, WP_036819878.1, WP_036818450.1